Isopentenyl diphosphate biosynthesis via DXP pathway in Dickeya aquatica

Class: Isoprenoid biosynthesis. Proteins placed by automatic annotation (unreviewed entries).

Sub-pathway: isopentenyl diphosphate from 1-deoxy-D-xylulose 5-phosphate
Step 1 of 6: 1-deoxy-D-xylulose-5-phosphate reductoisomerase (EC 1.1.1.267). Genes: dxr (DAQ1742_03321, A0A375ADR9)
  2-C-methyl-D-erythritol 4-phosphate + NADP(+) = 1-deoxy-D-xylulose 5-phosphate + NADPH + H(+) [RHEA:13717]
Step 2 of 6: 2-C-methyl-D-erythritol 4-phosphate cytidylyltransferase (EC 2.7.7.60). Genes: ispD (DAQ1742_03529, A0A375AFE2)
  2-C-methyl-D-erythritol 4-phosphate + CTP + H(+) = 4-CDP-2-C-methyl-D-erythritol + diphosphate [RHEA:13429]
Step 3 of 6: 4-(cytidine 5'-diphospho)-2-C-methyl-D-erythritol kinase (EC 2.7.1.148). Genes: ispE (DAQ1742_02139, A0A375AAH9)
  4-CDP-2-C-methyl-D-erythritol + ATP = 4-CDP-2-C-methyl-D-erythritol 2-phosphate + ADP + H(+) [RHEA:18437]
Step 4 of 6: 2-C-methyl-D-erythritol 2,4-cyclodiphosphate synthase (EC 4.6.1.12). Genes: ispF (DAQ1742_03528, A0A375AE09)
  4-CDP-2-C-methyl-D-erythritol 2-phosphate = 2-C-methyl-D-erythritol 2,4-cyclic diphosphate + CMP [RHEA:23864]
Step 5 of 6: (E)-4-hydroxy-3-methylbut-2-enyl-diphosphate synthase (flavodoxin) (EC 1.17.7.3). Genes: ispG (DAQ1742_01108, A0A375A7Z3)
  (2E)-4-hydroxy-3-methylbut-2-enyl diphosphate + oxidized [flavodoxin] + H2O + 2 H(+) = 2-C-methyl-D-erythritol 2,4-cyclic diphosphate + reduced [flavodoxin] [RHEA:43604]
Step 6 of 6: 4-hydroxy-3-methylbut-2-enyl diphosphate reductase (EC 1.17.7.4). Genes: ispH (DAQ1742_03874, A0A375AEZ6)
  dimethylallyl diphosphate + 2 oxidized [2Fe-2S]-[ferredoxin] + H2O = (2E)-4-hydroxy-3-methylbut-2-enyl diphosphate + 2 reduced [2Fe-2S]-[ferredoxin] + 2 H(+) [RHEA:24825]
  isopentenyl diphosphate + 2 oxidized [2Fe-2S]-[ferredoxin] + H2O = (2E)-4-hydroxy-3-methylbut-2-enyl diphosphate + 2 reduced [2Fe-2S]-[ferredoxin] + 2 H(+) [RHEA:24488]
